Lipid IV(A) biosynthesis in Kiloniella spongiae

Class: Glycolipid biosynthesis. Proteins placed by automatic annotation (unreviewed entries).

Sub-pathway: lipid IV(A) from (3R)-3-hydroxytetradecanoyl-[acyl-carrier-protein] and UDP-N-acetyl-alpha-D-glucosamine
Step 1 of 6: acyl-[acyl-carrier-protein]--UDP-N-acetylglucosamine O-acyltransferase (EC 2.3.1.129). Genes: lpxA (WH96_07570, A0A0H2ML66)
  a (3R)-hydroxyacyl-[ACP] + UDP-N-acetyl-alpha-D-glucosamine = a UDP-3-O-[(3R)-3-hydroxyacyl]-N-acetyl-alpha-D-glucosamine + holo-[ACP] [RHEA:67812]
Step 2 of 6: UDP-3-O-acyl-N-acetylglucosamine deacetylase (EC 3.5.1.108). Genes: lpxC (WH96_12285, A0A0H2ME12)
  a UDP-3-O-[(3R)-3-hydroxyacyl]-N-acetyl-alpha-D-glucosamine + H2O = a UDP-3-O-[(3R)-3-hydroxyacyl]-alpha-D-glucosamine + acetate [RHEA:67816]
Step 6 of 6: tetraacyldisaccharide 4'-kinase (EC 2.7.1.130). Genes: lpxK (WH96_02125, A0A0H2MNG5)
  a lipid A disaccharide + ATP = a lipid IVA + ADP + H(+) [RHEA:67840]
